Pathway: Aminobenzoate degradation - Helicobacter acinonychis
KEGG pathway hac00627
Organism: Helicobacter acinonychis (Prokaryotes > Bacteria > Campylobacterota > Helicobacter)
Derived from the reference map by orthology, which does not show that the pathway is active here.
Class: Metabolism > Xenobiotics biodegradation and metabolism

## Reactions
* Phenol => 4-Hydroxybenzoate. 4-Hydroxybenzoate <=> Phenol + CO2 (R01238, EC 4.1.1.61). Catalysed by flavin prenyltransferase: ubiD (Hac_1736).
* Benzamide => Benzoate. Benzamide + H2O <=> Benzoate + Ammonia (R05590, EC 3.5.1.4). Catalysed by amidase: aimE (Hac_0554).
